Fibrin (mesh)

Organism: Rattus norvegicus

Subunits
Fibrinogen alpha chain (Fga, UniProt P06399). Cleaved by the protease thrombin to yield monomers which, together with fibrinogen beta (FGB) and fibrinogen gamma (FGG), polymerize to form an insoluble fibrin matrix. Fibrin has a major function in hemostasis as one of the primary components of blood clots. In addition, functions during the early stages of wound repair to stabilize the lesion and guide cell migration during re-epithelialization. Was originally thought to be essential for platelet aggregation, based on in vitro studies using anticoagulated blood. However, subsequent studies have shown that it is not absolutely required for thrombus formation in vivo. Enhances expression of SELP in activated platelets via an ITGB3-dependent pathway. Maternal fibrinogen is essential for successful pregnancy. Fibrin deposition is also associated with infection, where it protects against IFNG-mediated hemorrhage. May also facilitate the immune response via both innate and T-cell mediated pathways.
Fibrinogen beta chain (Fgb, UniProt Q7TME5). Cleaved by the protease thrombin to yield monomers which, together with fibrinogen alpha (FGA) and fibrinogen gamma (FGG), polymerize to form an insoluble fibrin matrix. Fibrin has a major function in hemostasis as one of the primary components of blood clots. In addition, functions during the early stages of wound repair to stabilize the lesion and guide cell migration during re-epithelialization. Was originally thought to be essential for platelet aggregation, based on in vitro studies using anticoagulated blood. However subsequent studies have shown that it is not absolutely required for thrombus formation in vivo. Enhances expression of SELP in activated platelets. Maternal fibrinogen is essential for successful pregnancy. Fibrin deposition is also associated with infection, where it protects against IFNG-mediated hemorrhage. May also facilitate the antibacterial immune response via both innate and T-cell mediated pathways.
Fibrinogen gamma chain (Fgg, UniProt Q68FY3). Together with fibrinogen alpha (FGA) and fibrinogen beta (FGB), polymerizes to form an insoluble fibrin matrix. Has a major function in hemostasis as one of the primary components of blood clots. In addition, functions during the early stages of wound repair to stabilize the lesion and guide cell migration during re-epithelialization. Was originally thought to be essential for platelet aggregation, based on in vitro studies using anticoagulated blood. However, subsequent studies have shown that it is not absolutely required for thrombus formation in vivo. Enhances expression of SELP in activated platelets via an ITGB3-dependent pathway. Maternal fibrinogen is essential for successful pregnancy. Fibrin deposition is also associated with infection, where it protects against IFNG-mediated hemorrhage. May also facilitate the antibacterial immune response via both innate and T-cell mediated pathways.

Reactions it takes part in
Fibrin (loose) => Fibrin (mesh); catalysed by Coagulation factor XIIIa
Fibrin (mesh) => Fibrin degradation products; catalysed by Plasmin